Organism: Faucicola osloensis. Proteins placed by automatic annotation (unreviewed entries).

Member: tRNA-guanosine(34) preQ1 transglycosylase (EC 2.4.2.29). Genes: tgt (NCTC10465_01333, A0A378Q9Z9)
  7-aminomethyl-7-carbaguanine + guanosine(34) in tRNA = 7-aminomethyl-7-carbaguanosine(34) in tRNA + guanine [RHEA:24104]
Member: S-adenosylmethionine:tRNA ribosyltransferase-isomerase (EC 2.4.99.17). Genes: queA (NCTC10465_01332, A0A378QBH8)
  7-aminomethyl-7-carbaguanosine(34) in tRNA + S-adenosyl-L-methionine = epoxyqueuosine(34) in tRNA + adenine + L-methionine + 2 H(+) [RHEA:32155]

Pathway: tRNA-queuosine biosynthesis (trna modification) in Faucicola osloensis.
